Pathway: Alanine, aspartate and glutamate metabolism - Microcystis aeruginosa
KEGG pathway mar00250
Organism: Microcystis aeruginosa (Prokaryotes > Bacteria > Cyanobacteriota > Microcystis)
Projected from a reference pathway through KEGG orthologs, so not all of it need apply to this organism.
Class: Metabolism > Amino acid metabolism

[GABA (gamma-Aminobutyrate) shunt (module M00027, partly present)]
1. L-Glutamate => 4-Aminobutanoate. L-Glutamate <=> 4-Aminobutanoate + CO2 (R00261, EC 4.1.1.15). Catalysed by glutamate decarboxylase: MAE_41860.
2. 4-Aminobutanoate <=> Succinate semialdehyde. Reaction R01648 or R10178. No gene is listed for this step.
3. Succinate semialdehyde => Succinate. Succinate semialdehyde + NAD+ + H2O <=> Succinate + NADH + H+ (R00713, EC 1.2.1.16). Catalysed by succinate-semialdehyde dehydrogenase / glutarate-semialdehyde dehydrogenase: MAE_25340. Alternatively: Succinate semialdehyde + NADP+ + H2O <=> Succinate + NADPH + H+ (R00714, EC 1.2.1.16, 1.2.1.79). Catalysed by succinate-semialdehyde dehydrogenase / glutarate-semialdehyde dehydrogenase: MAE_25340.

[Further reactions]
* L-Glutamate <=> Ammonia + 2-Oxoglutarate. L-Glutamate + NADP+ + H2O <=> 2-Oxoglutarate + Ammonia + NADPH + H+ (R00248, EC 1.4.1.13, 1.4.1.4). Catalysed by glutamate dehydrogenase (NADP+): gdhA (MAE_08260); glutamate synthase (NADPH) small chain: gltD (MAE_14900).
* L-Glutamine + 2-Oxoglutarate => L-Glutamate. 2 L-Glutamate + NADP+ <=> L-Glutamine + 2-Oxoglutarate + NADPH + H+ (R00114, EC 1.4.1.13). Catalysed by glutamate synthase (NADPH) small chain: gltD.
* L-Glutamate => L-Glutamine. ATP + L-Glutamate + Ammonia <=> ADP + Orthophosphate + L-Glutamine (R00253, EC 6.3.1.2). Catalysed by glutamine synthetase: glnN (MAE_09050), glnA (MAE_19270).
* L-Glutamine => Ammonia + L-Glutamate. L-Glutamine + H2O <=> L-Glutamate + Ammonia (R00256, EC 3.5.1.2, 6.3.5.5). Catalysed by glutaminase: MAE_37760, MAE_60410; carbamoyl-phosphate synthase large subunit: pyrA (MAE_50420); carbamoyl-phosphate synthase small subunit: MAE_28430; phosphoribosylformylglycinamidine synthase subunit PurQ / glutaminase: purL (MAE_57560).
* L-Glutamine => Carbamoyl phosphate. 2 ATP + L-Glutamine + HCO3- + H2O <=> 2 ADP + Orthophosphate + L-Glutamate + Carbamoyl phosphate (R00575, EC 6.3.5.5). Catalysed by carbamoyl-phosphate synthase large subunit: pyrA; carbamoyl-phosphate synthase small subunit: MAE_28430.
* L-Glutamine => D-Glucosamine 6-phosphate. L-Glutamine + D-Fructose 6-phosphate <=> L-Glutamate + D-Glucosamine 6-phosphate (R00768, EC 2.6.1.16). Catalysed by glutamine---fructose-6-phosphate transaminase (isomerizing): glmS (MAE_27050).
* L-Glutamine => 5-Phosphoribosylamine. 5-Phosphoribosylamine + Diphosphate + L-Glutamate <=> L-Glutamine + 5-Phospho-alpha-D-ribose 1-diphosphate + H2O (R01072, EC 2.4.2.14). Catalysed by amidophosphoribosyltransferase: purF (MAE_15390).
* (S)-1-Pyrroline-5-carboxylate <=> L-Glutamate. (S)-1-Pyrroline-5-carboxylate + NAD+ + 2 H2O <=> L-Glutamate + NADH + H+ (R00707, EC 1.2.1.88). Catalysed by RHH-type transcriptional regulator, proline utilization regulon repressor / proline dehydrogenase / delta 1-pyrroline-5-carboxylate dehydrogenase: putA (MAE_52300).
* (S)-1-Pyrroline-5-carboxylate <=> L-Glutamate. (S)-1-Pyrroline-5-carboxylate + NADP+ + 2 H2O <=> L-Glutamate + NADPH + H+ (R00708, EC 1.2.1.88). Catalysed by RHH-type transcriptional regulator, proline utilization regulon repressor / proline dehydrogenase / delta 1-pyrroline-5-carboxylate dehydrogenase: putA.
* Pyruvate => L-Alanine. L-Alanine + NAD+ + H2O <=> Pyruvate + Ammonia + NADH + H+ (R00396, EC 1.4.1.1). Catalysed by alanine dehydrogenase: MAE_61020.
* L-Aspartate <=> Oxaloacetate. L-Aspartate + 2-Oxoglutarate <=> Oxaloacetate + L-Glutamate (R00355, EC 2.6.1.1). Catalysed by aspartate aminotransferase: aspC (MAE_35390).
* L-Aspartate => Oxaloacetate. L-Aspartate + H2O + Oxygen <=> Oxaloacetate + Ammonia + Hydrogen peroxide (R00357, EC 1.4.3.16). Catalysed by L-aspartate oxidase: nadB (MAE_36480).
* L-Asparagine => L-Aspartate. L-Asparagine + H2O <=> L-Aspartate + Ammonia (R00485, EC 3.5.1.1). Catalysed by L-asparaginase: MAE_05540; L-asparaginase / beta-aspartyl-peptidase: MAE_16860.
* L-Aspartate <=> D-Aspartate (R00491, EC 5.1.1.13). Catalysed by aspartate racemase: mcyF (MAE_38620).
* L-Aspartate => N6-(1,2-Dicarboxyethyl)-AMP. GTP + IMP + L-Aspartate <=> GDP + Orthophosphate + N6-(1,2-Dicarboxyethyl)-AMP (R01135, EC 6.3.4.4). Catalysed by adenylosuccinate synthase: purA (MAE_19610).
* N6-(1,2-Dicarboxyethyl)-AMP => Fumarate. N6-(1,2-Dicarboxyethyl)-AMP <=> Fumarate + AMP (R01083, EC 4.3.2.2). Catalysed by adenylosuccinate lyase: purB (MAE_30090).
* L-Aspartate => N-Carbamoyl-L-aspartate. Carbamoyl phosphate + L-Aspartate <=> Orthophosphate + N-Carbamoyl-L-aspartate (R01397, EC 2.1.3.2). Catalysed by aspartate carbamoyltransferase catalytic subunit: pyrB (MAE_40920).
* L-Aspartate => N-(L-Arginino)succinate. ATP + L-Citrulline + L-Aspartate <=> AMP + Diphosphate + N-(L-Arginino)succinate (R01954, EC 6.3.4.5). Catalysed by argininosuccinate synthase: argG (MAE_02090).
* N-(L-Arginino)succinate => Fumarate. N-(L-Arginino)succinate <=> Fumarate + L-Arginine (R01086, EC 4.3.2.1). Catalysed by argininosuccinate lyase: argH (MAE_19870).

[Compounds on the reference map, across all species]
Ammonia; Pyruvate; L-Glutamate; 2-Oxoglutarate; Oxaloacetate; L-Alanine; Succinate; L-Aspartate; L-Glutamine; Fumarate; L-Asparagine; Citrate; Carbamoyl phosphate; Succinate semialdehyde; 4-Aminobutanoate; D-Glucosamine 6-phosphate; D-Aspartate; N-Carbamoyl-L-aspartate; 2-Oxoglutaramate; N-Acetyl-L-aspartate; 2-Oxosuccinamate; 5-Phosphoribosylamine; N-(L-Arginino)succinate; N6-(1,2-Dicarboxyethyl)-AMP; (S)-1-Pyrroline-5-carboxylate; N-Acetylaspartylglutamate; beta-Citryl-L-glutamate; N-Acetylaspartylglutamylglutamate

[Related pathways]
* Glycolysis / Gluconeogenesis; Citrate cycle (TCA cycle); Arginine biosynthesis; Purine metabolism; Pyrimidine metabolism; Glycine, serine and threonine metabolism; Monobactam biosynthesis; Lysine biosynthesis; Arginine and proline metabolism; Histidine metabolism; beta-Alanine metabolism; Cyanoamino acid metabolism; D-Amino acid metabolism; Glutathione metabolism; Amino sugar and nucleotide sugar metabolism; Pyruvate metabolism; Glyoxylate and dicarboxylate metabolism; Butanoate metabolism; C5-Branched dibasic acid metabolism; Nicotinate and nicotinamide metabolism; Pantothenate and CoA biosynthesis; Porphyrin metabolism; Nitrogen metabolism
